Organism: Lolium perenne
Source: MapMan bin assignment (PLAZA 5.0)

Genes assigned to this bin (6):
V3.Lp_chr3_0G13282, V3.Lp_chr3_0G20970, V3.Lp_chr7_0.1G1272, V3.Lp_chr1_0G19486, V3.Lp_chr1_0G19488, V3.Lp_chr1_0G1180

MapMan bin: Solute transport > carrier-mediated transport > APC superfamily > AAAP family > gamma-aminobutyric acid transporter (GAT)
Identifier: 24.2.3.4.6
Parent bin: Solute transport > carrier-mediated transport > APC superfamily > AAAP family
